Organism: Ilyomonas limi. Proteins placed by automatic annotation (unreviewed entries).

Sub-pathway: IMP from hypoxanthine
Step 1 of 1: hypoxanthine phosphoribosyltransferase (EC 2.4.2.8). Genes: hpt (FC093_19155, A0A4U3KX48)
  IMP + diphosphate = hypoxanthine + 5-phospho-alpha-D-ribose 1-diphosphate [RHEA:17973]
  GMP + diphosphate = guanine + 5-phospho-alpha-D-ribose 1-diphosphate [RHEA:25424]

Pathway: IMP biosynthesis via salvage pathway (purine metabolism) in Ilyomonas limi.
